L-valine degradation in Ottowia oryzae

Class: Amino-acid degradation. Proteins placed by automatic annotation (unreviewed entries).

Member: 3-hydroxyisobutyrate dehydrogenase (EC 1.1.1.31). Genes: mmsB (C6570_10020, A0A2S0MF53)
  3-hydroxy-2-methylpropanoate + NAD(+) = 2-methyl-3-oxopropanoate + NADH + H(+) [RHEA:17681]
